Pyridoxine 5'-phosphate biosynthesis in Campylobacter iguaniorum

Class: Cofactor biosynthesis. Proteins placed by automatic annotation (unreviewed entries).

Sub-pathway: pyridoxine 5'-phosphate from D-erythrose 4-phosphate
Step 3 of 5: phosphoserine transaminase (EC 2.6.1.52). Genes: serC (CIG1485E_0267, A0A076F8W1)
  O-phospho-L-serine + 2-oxoglutarate = 3-phosphooxypyruvate + L-glutamate [RHEA:14329]
  4-(phosphooxy)-L-threonine + 2-oxoglutarate = (R)-3-hydroxy-2-oxo-4-phosphooxybutanoate + L-glutamate [RHEA:16573]
Step 4 of 5: 4-hydroxythreonine-4-phosphate dehydrogenase (EC 1.1.1.262). Genes: pdxA (CIG1485E_0958, A0A076FA11)
  4-(phosphooxy)-L-threonine + NAD(+) = 3-amino-2-oxopropyl phosphate + CO2 + NADH [RHEA:32275]
Step 5 of 5: pyridoxine 5'-phosphate synthase (EC 2.6.99.2). Genes: pdxJ (CIG1485E_0959, A0A076FBI7)
  3-amino-2-oxopropyl phosphate + 1-deoxy-D-xylulose 5-phosphate = pyridoxine 5'-phosphate + phosphate + 2 H2O + H(+) [RHEA:15265]
